A KEGG organism pathway
Organism: Paraburkholderia sp. SOS3 (Prokaryotes > Bacteria > Betaproteobacteria > Paraburkholderia)
Genes are placed on KEGG's reference pathway by orthology. The organism may not use every step.

Reaction sequence 1:
Step 1: Acetyl-CoA + Oxaloacetate <=> Citrate. Citrate + CoA <=> Acetyl-CoA + H2O + Oxaloacetate (R00351, EC 2.3.3.1, 2.3.3.5). Catalysed by citrate synthase: BTO02_03965, BTO02_20600, BTO02_31595; 2-methylcitrate synthase: BTO02_20645, BTO02_30060.
Step 2: Citrate <=> Isocitrate. Citrate <=> cis-Aconitate + H2O (R01325, EC 4.2.1.3). Catalysed by aconitate hydratase: BTO02_20660. Then: Isocitrate <=> cis-Aconitate + H2O (R01900, EC 4.2.1.3). Catalysed by aconitate hydratase: BTO02_20660. Alternatively: Citrate <=> Isocitrate (R01324, EC 4.2.1.3). Catalysed by aconitate hydratase: BTO02_20660.
Step 3: Isocitrate => 2-Oxoglutarate. Isocitrate + NADP+ <=> Oxalosuccinate + NADPH + H+ (R01899, EC 1.1.1.42). Catalysed by isocitrate dehydrogenase: BTO02_04050, BTO02_11325. Then: Oxalosuccinate <=> 2-Oxoglutarate + CO2 (R00268, EC 1.1.1.42). Catalysed by isocitrate dehydrogenase: BTO02_04050, BTO02_11325. Alternatively: Isocitrate + NADP+ <=> 2-Oxoglutarate + CO2 + NADPH + H+ (R00267, EC 1.1.1.42). Catalysed by isocitrate dehydrogenase: BTO02_04050, BTO02_11325.
Step 4: 2-Oxoglutarate + Enzyme N6-(lipoyl)lysine => [Dihydrolipoyllysine-residue succinyltransferase] S-succinyldihydrolipoyllysine. 2-Oxoglutarate + Thiamin diphosphate <=> 3-Carboxy-1-hydroxypropyl-ThPP + CO2 (R00621, EC 1.2.4.2). Catalysed by 2-oxoglutarate dehydrogenase E1 component: BTO02_13305. Then: 3-Carboxy-1-hydroxypropyl-ThPP + Enzyme N6-(lipoyl)lysine <=> [Dihydrolipoyllysine-residue succinyltransferase] S-succinyldihydrolipoyllysine + Thiamin diphosphate (R03316, EC 1.2.4.2). Catalysed by 2-oxoglutarate dehydrogenase E1 component: BTO02_13305. Alternatively: 2-Oxoglutarate + Enzyme N6-(lipoyl)lysine <=> [Dihydrolipoyllysine-residue succinyltransferase] S-succinyldihydrolipoyllysine + CO2 (R01700, EC 1.2.4.2). Catalysed by 2-oxoglutarate dehydrogenase E1 component: BTO02_13305.
Step 5: [Dihydrolipoyllysine-residue succinyltransferase] S-succinyldihydrolipoyllysine <=> Succinyl-CoA + Enzyme N6-(dihydrolipoyl)lysine. Succinyl-CoA + Enzyme N6-(dihydrolipoyl)lysine <=> CoA + [Dihydrolipoyllysine-residue succinyltransferase] S-succinyldihydrolipoyllysine (R02570, EC 2.3.1.61). Catalysed by 2-oxoglutarate dehydrogenase E2 component (dihydrolipoamide succinyltransferase): BTO02_13300.
Step 6: Enzyme N6-(dihydrolipoyl)lysine <=> Enzyme N6-(lipoyl)lysine. Enzyme N6-(dihydrolipoyl)lysine + NAD+ <=> Enzyme N6-(lipoyl)lysine + NADH + H+ (R07618, EC 1.8.1.4). Catalysed by dihydrolipoyl dehydrogenase: BTO02_09020, BTO02_13295, BTO02_31100.
Step 7: Succinyl-CoA <=> Succinate. ATP + Succinate + CoA <=> ADP + Orthophosphate + Succinyl-CoA (R00405, EC 6.2.1.5). Catalysed by succinyl-CoA synthetase alpha subunit: BTO02_03435, BTO02_27005; succinyl-CoA synthetase beta subunit: BTO02_03430, BTO02_27010.
Step 8: Succinate <=> Fumarate. Quinone + Succinate <=> Hydroquinone + Fumarate (R02164, EC 1.3.5.1). Catalysed by succinate dehydrogenase flavoprotein subunit: BTO02_20615; succinate dehydrogenase iron-sulfur subunit: sdhB (BTO02_20610), sdhB (BTO02_25775); succinate dehydrogenase cytochrome b subunit: BTO02_20625; succinate dehydrogenase membrane anchor subunit: BTO02_20620; succinate dehydrogenase flavoprotein subunit: BTO02_21330; succinate dehydrogenase iron-sulfur subunit: BTO02_21355; succinate dehydrogenase subunit C: BTO02_21350; succinate dehydrogenase subunit D: BTO02_21345.
Step 9: Fumarate <=> (S)-Malate. (S)-Malate <=> Fumarate + H2O (R01082, EC 4.2.1.2). Catalysed by fumarate hydratase, class I: BTO02_14015; fumarate hydratase subunit alpha: BTO02_21340; fumarate hydratase, class II: BTO02_15445, BTO02_22560.
Step 10: (S)-Malate <=> Oxaloacetate. (S)-Malate + NAD+ <=> Oxaloacetate + NADH + H+ (R00342, EC 1.1.1.37). Catalysed by malate dehydrogenase: BTO02_20635.

Reaction sequence 2:
Step 1: Pyruvate + Thiamin diphosphate => 2-(alpha-Hydroxyethyl)thiamine diphosphate. Pyruvate + Thiamin diphosphate <=> 2-(alpha-Hydroxyethyl)thiamine diphosphate + CO2 (R00014, EC 1.2.4.1). Catalysed by pyruvate dehydrogenase E1 component: BTO02_09010, BTO02_11840.
Step 2: 2-(alpha-Hydroxyethyl)thiamine diphosphate + Enzyme N6-(lipoyl)lysine <=> [Dihydrolipoyllysine-residue acetyltransferase] S-acetyldihydrolipoyllysine + Thiamin diphosphate (R03270, EC 1.2.4.1). Catalysed by pyruvate dehydrogenase E1 component: BTO02_09010, BTO02_11840.
Step 3: [Dihydrolipoyllysine-residue acetyltransferase] S-acetyldihydrolipoyllysine <=> Acetyl-CoA + Enzyme N6-(dihydrolipoyl)lysine. Acetyl-CoA + Enzyme N6-(dihydrolipoyl)lysine <=> CoA + [Dihydrolipoyllysine-residue acetyltransferase] S-acetyldihydrolipoyllysine (R02569, EC 2.3.1.12). Catalysed by pyruvate dehydrogenase E2 component (dihydrolipoyllysine-residue acetyltransferase): BTO02_09015, BTO02_32410.
  Alternative to steps 1-3: Pyruvate => Acetyl-CoA. Pyruvate + CoA + NAD+ <=> Acetyl-CoA + CO2 + NADH + H+ (R00209, EC 1.2.1.104). Catalysed by pyruvate dehydrogenase E1 component: BTO02_09010, BTO02_11840; dihydrolipoyl dehydrogenase: BTO02_09020, BTO02_13295, BTO02_31100; pyruvate dehydrogenase E2 component (dihydrolipoyllysine-residue acetyltransferase): BTO02_09015, BTO02_32410.
Step 4: Enzyme N6-(dihydrolipoyl)lysine <=> Enzyme N6-(lipoyl)lysine. Reaction R07618 (BTO02_09020, BTO02_13295, BTO02_31100), as in step 6 of reaction sequence 1.

Further reactions:
  Oxaloacetate => Phosphoenolpyruvate. GTP + Oxaloacetate <=> GDP + Phosphoenolpyruvate + CO2 (R00431, EC 4.1.1.32). Catalysed by phosphoenolpyruvate carboxykinase (GTP): BTO02_01130.
  Oxaloacetate => Phosphoenolpyruvate. ITP + Oxaloacetate <=> IDP + Phosphoenolpyruvate + CO2 (R00726, EC 4.1.1.32). Catalysed by phosphoenolpyruvate carboxykinase (GTP): BTO02_01130.

Compounds on the reference map, across all species:
Pyruvate; Acetyl-CoA; 2-Oxoglutarate; Oxaloacetate; Succinate; Thiamin diphosphate; Phosphoenolpyruvate; Succinyl-CoA; Fumarate; (S)-Malate; Citrate; Isocitrate; cis-Aconitate; 2-(alpha-Hydroxyethyl)thiamine diphosphate; Oxalosuccinate; 3-Carboxy-1-hydroxypropyl-ThPP; Enzyme N6-(lipoyl)lysine; Enzyme N6-(dihydrolipoyl)lysine; [Dihydrolipoyllysine-residue succinyltransferase] S-succinyldihydrolipoyllysine; [Dihydrolipoyllysine-residue acetyltransferase] S-acetyldihydrolipoyllysine

This pathway is Citrate cycle (TCA cycle) - Paraburkholderia sp. SOS3.
KEGG pathway para00020
Class: Metabolism > Carbohydrate metabolism

The citrate cycle (TCA cycle, Krebs cycle) is an important aerobic pathway for the final steps of the oxidation of carbohydrates and fatty acids. The cycle starts with acetyl-CoA, the activated form of acetate, derived from glycolysis and pyruvate oxidation for carbohydrates and from beta oxidation of fatty acids. The two-carbon acetyl group in acetyl-CoA is transferred to the four-carbon compound of oxaloacetate to form the six-carbon compound of citrate. In a series of reactions two carbons in citrate are oxidized to CO2 and the reaction pathway supplies NADH for use in the oxidative phosphorylation and other metabolic processes. The pathway also supplies important precursor metabolites including 2-oxoglutarate. At the end of the cycle the remaining four-carbon part is transformed back to oxaloacetate. According to the genome sequence data, many organisms seem to lack genes for the full cycle, but contain genes for specific segments.

Modules complete in this genome:
  Citrate cycle, first carbon oxidation, oxaloacetate => 2-oxoglutarate (M00010)
  Citrate cycle, second carbon oxidation, 2-oxoglutarate => oxaloacetate (M00011)
  Gluconeogenesis, oxaloacetate => fructose-6P (M00003)
  Citrate cycle (TCA cycle, Krebs cycle) (M00009)
  Pyruvate oxidation, pyruvate => acetyl-CoA (M00307)
  Methylcitrate cycle (M00982)

Related pathways:
  Glycolysis / Gluconeogenesis; Ascorbate and aldarate metabolism; Fatty acid biosynthesis; Fatty acid degradation; Oxidative phosphorylation; Arginine biosynthesis; Alanine, aspartate and glutamate metabolism; Valine, leucine and isoleucine degradation; Tyrosine metabolism; D-Amino acid metabolism; Glyoxylate and dicarboxylate metabolism
